One subsystem of Lelliottia_amnigena_S10_bc10_testmultiplegenomes (TheMEMOLab/SalmonMicrobialGenomeAtlas_SMGA), a genome-scale metabolic model of Lelliottia amnigena: 7 reactions and 16 genes.

1. N-acetylglutamate synthase, EC 2.3.1.1
   Acetyl-CoA + L-glutamate => N-acetyl-L-glutamate(2-) + Coenzyme A + proton  (cytosol)
   Genes: Lelliottia_amnigena_S10_bc10__testmultiplegenomes.RAST.CDS.1760 or (Lelliottia_amnigena_S10_bc10__testmultiplegenomes.RAST.CDS.1002 or Lelliottia_amnigena_S10_bc10__testmultiplegenomes.RAST.CDS.1017 or Lelliottia_amnigena_S10_bc10__testmultiplegenomes.RAST.CDS.5438 or Lelliottia_amnigena_S10_bc10__testmultiplegenomes.RAST.CDS.5445 or Lelliottia_amnigena_S10_bc10__testmultiplegenomes.RAST.CDS.1787 or Lelliottia_amnigena_S10_bc10__testmultiplegenomes.RAST.CDS.2530 or Lelliottia_amnigena_S10_bc10__testmultiplegenomes.RAST.CDS.132)

2. Acetylornithine deacetylase, reversible
   N(2)-acetyl-L-ornithine + Water <=> Acetate + Ornithine  (cytosol)
   Genes: Lelliottia_amnigena_S10_bc10__testmultiplegenomes.RAST.CDS.2683

3. ornithine carbamoyltransferase, EC 2.1.3.3
   Carbamoyl phosphate + Ornithine <=> L-citrulline + proton + hydrogenphosphate  (cytosol)
   Genes: Lelliottia_amnigena_S10_bc10__testmultiplegenomes.RAST.CDS.3397 or Lelliottia_amnigena_S10_bc10__testmultiplegenomes.RAST.CDS.3401

4. Ornithine Decarboxylase, EC 4.1.1.17
   proton + Ornithine => Carbon dioxide + Putrescine  (cytosol)
   Genes: Lelliottia_amnigena_S10_bc10__testmultiplegenomes.RAST.CDS.4234 or Lelliottia_amnigena_S10_bc10__testmultiplegenomes.RAST.CDS.1913 or Lelliottia_amnigena_S10_bc10__testmultiplegenomes.RAST.CDS.1912

5. Spermidine Synthase, EC 2.5.1.16
   S-Adenosylmethioninamine + Putrescine => 5-Methylthioadenosine + proton + Spermidine  (cytosol)
   Genes: Lelliottia_amnigena_S10_bc10__testmultiplegenomes.RAST.CDS.3660

6. N-acetyl-g-glutamyl-phosphate reductase, EC 1.2.1.38
   2-acetamido-5-oxopentanoate + Nicotinamide adenine dinucleotide phosphate + hydrogenphosphate <=> N-acetyl-L-gamma-glutamyl phosphate(3-) + proton + Nicotinamide adenine dinucleotide phosphate - reduced  (cytosol)
   Genes: Lelliottia_amnigena_S10_bc10__testmultiplegenomes.RAST.CDS.2682

7. L-Glutamate 5-Semialdehyde Dehydratase (Spontaneous)
   L-Glutamate 5-semialdehyde => 1-Pyrroline-5-carboxylate + Water + proton  (cytosol)

Subsystem: Urea cycle